DNA damage response > homologous recombination repair (HR) > BRCC regulatory holo-complex > BRCA1-A deubiquitination complex > component NBA1
Zea mays, MapMan bin assignment (MapMan store resource 537)

Identifier: 14.3.1.2.3
Parent bin: DNA damage response > homologous recombination repair (HR) > BRCC regulatory holo-complex > BRCA1-A deubiquitination complex

Genes assigned to this bin (1):
- LOC100193132 (uncharacterized LOC100193132)
